Organism: Glycine max
Source: MapMan bin assignment (MapMan store resource 533)

Genes assigned to this bin (12):
- LOC100778338 (ubiquitin carboxyl-terminal hydrolase 15)
- LOC100782303 (ubiquitin carboxyl-terminal hydrolase 17)
- LOC100792437 (ubiquitin carboxyl-terminal hydrolase 17)
- LOC100793079 (ubiquitin carboxyl-terminal hydrolase 17)
- LOC100795674 (ubiquitin carboxyl-terminal hydrolase 17)
- LOC100799652 (ubiquitin carboxyl-terminal hydrolase 18)
- LOC100810577 (ubiquitin carboxyl-terminal hydrolase 18)
- LOC100811058 (ubiquitin carboxyl-terminal hydrolase 17)
- LOC100814224 (ubiquitin carboxyl-terminal hydrolase 15)
- LOC100815856 (ubiquitin carboxyl-terminal hydrolase 16)
- LOC100817913 (ubiquitin carboxyl-terminal hydrolase 18)
- LOC100820594 (ubiquitin carboxyl-terminal hydrolase 18)

MapMan bin: Protein homeostasis > ubiquitin-proteasome system > ubiquitin-fold protein deconjugation > ubiquitin deconjugation > UBP deubiquitinase activities > deubiquitinase (UBP15-21)
Identifier: 19.2.3.1.1.6
Parent bin: Protein homeostasis > ubiquitin-proteasome system > ubiquitin-fold protein deconjugation > ubiquitin deconjugation > UBP deubiquitinase activities
